Organism: Escherichia coli K-12 sub MG1655, genome GCF_000005845.2 (Gammaproteobacteria); 17 of 20 orthologous groups of one pathway present.

- PurF, Glutamine phosphoribosylpyrophosphate amidotransferase (COG0034; EC 2.4.2.14): b2312 (NP_416815.1, 505 aa)
- PurD, Phosphoribosylamine-glycine ligase (COG0151; EC 6.3.4.13): b4005 (NP_418433.1, 429 aa)
- PurN, Folate-dependent phosphoribosylglycinamide formyltransferase (COG0299; EC 2.1.2.2): b2500 (NP_416995.1, 212 aa)
- PurT, Formate-dependent phosphoribosylglycinamide formyltransferase (COG0027; EC 2.1.2.-): b1849 (NP_416363.1, 392 aa)
- PurU, Formyltetrahydrofolate hydrolase (COG0788; EC 3.5.1.10): b1232 (NP_415748.1, 280 aa)
- PurL1, Phosphoribosylformylglycinamidine (FGAM) synthase, synthetase domain (COG0046; EC 6.3.5.3): b2557 (YP_026170.1, 1295 aa)
- PurL2, Phosphoribosylformylglycinamidine (FGAM) synthase, glutamine amidotransferase domain (COG0047; EC 6.3.5.3): b2557 (YP_026170.1, 1295 aa)
- PurM, Phosphoribosylaminoimidazole (AIR) synthetase (COG0150; EC 6.3.3.1): b2499 (NP_416994.1, 345 aa)
- PurK, Phosphoribosylaminoimidazole carboxylase (NCAIR synthetase) (COG0026; EC 6.3.4.18): b0522 (NP_415055.1, 355 aa)
- PurE, Phosphoribosylcarboxyaminoimidazole (NCAIR) mutase (COG0041; EC 5.4.99.18): b0523 (NP_415056.1, 169 aa)
- PurC, Phosphoribosylaminoimidazole-succinocarboxamide (SAICAR) synthase (COG0152; EC 6.3.2.6): b2476 (NP_416971.1, 237 aa)
- PurB, Adenylosuccinate lyase (COG0015; EC 4.3.2.2): b1131 (NP_415649.1, 456 aa)
- PurH, Phosphoribosylaminoimidazolecarboxamide formyltransferase (AICAR transformylase) (COG0138; EC 2.1.2.3): b4006 (NP_418434.1, 529 aa)
- PurA, Adenylosuccinate synthase (COG0104; EC 6.3.4.4): b4177 (NP_418598.1, 432 aa)
- GuaB, IMP dehydrogenase/GMP reductase (COG0516; EC 1.1.1.205): b0104 (NP_414646.1, 347 aa), b2508 (NP_417003.1, 488 aa)
- GuaA1, GMP synthase, glutamine amidotransferase domain (COG0518; EC 6.3.5.2): b2507 (NP_417002.1, 525 aa)
- GuaA2, GMP synthase, PP-ATPase domain/subunit (COG0519; EC 6.3.5.2): b2507 (NP_417002.1, 525 aa)
Not found in this genome: PurS (COG1828), PurP (COG1759), PurO (COG3363)

Pathway or system: Purine biosynthesis.
